KDO(2)-lipid A biosynthesis in Oceanimonas doudoroffii

Class: Glycolipid biosynthesis. Proteins placed by automatic annotation (unreviewed entries).

Sub-pathway: KDO(2)-lipid A from CMP-3-deoxy-D-manno-octulosonate and lipid IV(A)
Step 3 of 4: Kdo2-lipid IVA acyltransferase (EC 2.3.1.241). Genes: lpxL (B6S08_09235, A0A233RJT9)
  an alpha-Kdo-(2->4)-alpha-Kdo-(2->6)-lipid IVA + a fatty acyl-[ACP] = an alpha-Kdo-(2->4)-alpha-Kdo-(2->6)-(acyl)-lipid IVA + holo-[ACP] [RHEA:69396]
Step 4 of 4: acyl-Kdo2-lipid IVA acyltransferase (EC 2.3.1.243). Genes: msbB (B6S08_03965, A0A233RH19)
  an alpha-Kdo-(2->4)-alpha-Kdo-(2->6)-(acyl)-lipid IVA + a fatty acyl-[ACP] = an alpha-Kdo-(2->4)-alpha-Kdo-(2->6)-lipid A + holo-[ACP] [RHEA:69400]

Not placed at a step:
Other members. Genes: acpP (B6S08_03435, A0A233RGR5)
